Pathway: Alanine, aspartate and glutamate metabolism - Caloenas nicobarica (Nicobar pigeon)
KEGG pathway cnic00250
Organism: Caloenas nicobarica (Nicobar pigeon) (Eukaryotes > Animals > Birds > other Neoaves)
The steps and any description are KEGG's general ones. This genome's genes are matched to them by orthology.
Only part of this genome's gene assignments is listed here.
Class: Metabolism > Amino acid metabolism

GABA (gamma-Aminobutyrate) shunt (module M00027, complete in this genome)
1. L-Glutamate => 4-Aminobutanoate. L-Glutamate <=> 4-Aminobutanoate + CO2 (R00261, EC 4.1.1.15). Catalysed by glutamate decarboxylase: GAD2 (135984955), GAD1 (135990184).
2. 4-Aminobutanoate <=> Succinate semialdehyde. 4-Aminobutanoate + 2-Oxoglutarate <=> Succinate semialdehyde + L-Glutamate (R01648, EC 2.6.1.19). Catalysed by 4-aminobutyrate aminotransferase / (S)-3-amino-2-methylpropionate transaminase: ABAT (135994250).
3. Succinate semialdehyde => Succinate. Succinate semialdehyde + NAD+ + H2O <=> Succinate + NADH + H+ (R00713, EC 1.2.1.24). Catalysed by succinate-semialdehyde dehydrogenase: ALDH5A1 (135986043).

Further reactions
- L-Glutamate <=> Ammonia + 2-Oxoglutarate. L-Glutamate + NAD+ + H2O <=> 2-Oxoglutarate + Ammonia + NADH + H+ (R00243, EC 1.4.1.3). Catalysed by glutamate dehydrogenase (NAD(P)+): GLUD1 (135990729), 135993863.
- L-Glutamate <=> Ammonia + 2-Oxoglutarate. L-Glutamate + NADP+ + H2O <=> 2-Oxoglutarate + Ammonia + NADPH + H+ (R00248, EC 1.4.1.3). Catalysed by glutamate dehydrogenase (NAD(P)+): GLUD1, 135993863.
- L-Glutamate => L-Glutamine. ATP + L-Glutamate + Ammonia <=> ADP + Orthophosphate + L-Glutamine (R00253, EC 6.3.1.2). Catalysed by glutamine synthetase: 135996560, GLUL (135996887).
- L-Glutamine => Ammonia + L-Glutamate. L-Glutamine + H2O <=> L-Glutamate + Ammonia (R00256, EC 3.5.1.2, 6.3.5.5). Catalysed by glutaminase: GLS (135990088); carbamoyl-phosphate synthase / aspartate carbamoyltransferase / dihydroorotase: CAD (135987824).
- Ammonia => Carbamoyl phosphate. 2 ATP + Ammonia + CO2 + H2O <=> 2 ADP + Orthophosphate + Carbamoyl phosphate (R00149, EC 6.3.4.16). Catalysed by carbamoyl-phosphate synthase (ammonia): CPS1 (135990221).
- L-Glutamine => Carbamoyl phosphate. 2 ATP + L-Glutamine + HCO3- + H2O <=> 2 ADP + Orthophosphate + L-Glutamate + Carbamoyl phosphate (R00575, EC 6.3.5.5). Catalysed by carbamoyl-phosphate synthase / aspartate carbamoyltransferase / dihydroorotase: CAD.
- 2-Oxoglutaramate => 2-Oxoglutarate. 2-Oxoglutaramate + H2O <=> 2-Oxoglutarate + Ammonia (R00269, EC 3.5.1.3). Catalysed by omega-amidase: NIT2 (135995014).
- L-Glutamine => D-Glucosamine 6-phosphate. L-Glutamine + D-Fructose 6-phosphate <=> L-Glutamate + D-Glucosamine 6-phosphate (R00768, EC 2.6.1.16). Catalysed by glutamine---fructose-6-phosphate transaminase (isomerizing): GFPT2 (135993835), GFPT1 (135998419).
- L-Glutamine => 5-Phosphoribosylamine. 5-Phosphoribosylamine + Diphosphate + L-Glutamate <=> L-Glutamine + 5-Phospho-alpha-D-ribose 1-diphosphate + H2O (R01072, EC 2.4.2.14). Catalysed by amidophosphoribosyltransferase: PPAT (135988404).
- (S)-1-Pyrroline-5-carboxylate <=> L-Glutamate. (S)-1-Pyrroline-5-carboxylate + NAD+ + 2 H2O <=> L-Glutamate + NADH + H+ (R00707, EC 1.2.1.88). Catalysed by 1-pyrroline-5-carboxylate dehydrogenase: ALDH4A1 (135997369).
- (S)-1-Pyrroline-5-carboxylate <=> L-Glutamate. (S)-1-Pyrroline-5-carboxylate + NADP+ + 2 H2O <=> L-Glutamate + NADPH + H+ (R00708, EC 1.2.1.88). Catalysed by 1-pyrroline-5-carboxylate dehydrogenase: ALDH4A1.
- Citrate => beta-Citryl-L-glutamate. ATP + Citrate + L-Glutamate <=> ADP + Orthophosphate + beta-Citryl-L-glutamate (R10677, EC 6.3.1.17). Catalysed by beta-citrylglutamate/N-acetylaspartylglutamate synthase: RIMKLB (135994851).
- L-Alanine <=> Pyruvate. L-Alanine + 2-Oxoglutarate <=> Pyruvate + L-Glutamate (R00258, EC 2.6.1.2). Catalysed by alanine transaminase: GPT (135985216), GPT2 (135991958).
- L-Alanine => Pyruvate. L-Alanine + Glyoxylate <=> Pyruvate + Glycine (R00369, EC 2.6.1.44). Catalysed by alanine-glyoxylate transaminase / (R)-3-amino-2-methylpropionate-pyruvate transaminase: AGXT2 (136001448); alanine-glyoxylate transaminase / serine-glyoxylate transaminase / serine-pyruvate transaminase: AGXT (135991247).
- 2-Oxosuccinamate => Oxaloacetate. 2-Oxosuccinamate + H2O <=> Oxaloacetate + Ammonia (R00348, EC 3.5.1.3). Catalysed by omega-amidase: NIT2.
- L-Aspartate <=> Oxaloacetate. L-Aspartate + 2-Oxoglutarate <=> Oxaloacetate + L-Glutamate (R00355, EC 2.6.1.1). Catalysed by aspartate aminotransferase, cytoplasmic: GOT1 (135991116); aspartate aminotransferase, mitochondrial: GOT2 (135992151).
- L-Aspartate => Oxaloacetate. L-Aspartate + H2O + Oxygen <=> Oxaloacetate + Ammonia + Hydrogen peroxide (R00357, EC 1.4.3.2). Catalysed by L-amino-acid oxidase: IL4I1 (136000813).
- D-Aspartate => Oxaloacetate. D-Aspartate + H2O + Oxygen <=> Oxaloacetate + Ammonia + Hydrogen peroxide (R00359, EC 1.4.3.1). Catalysed by D-aspartate oxidase: DDO (135986888).
- L-Asparagine => L-Aspartate. L-Asparagine + H2O <=> L-Aspartate + Ammonia (R00485, EC 3.5.1.1). Catalysed by L-asparaginase / beta-aspartyl-peptidase: ASRGL1 (135987749).
- L-Aspartate => N-Acetyl-L-aspartate. Acetyl-CoA + L-Aspartate <=> CoA + N-Acetyl-L-aspartate (R00487, EC 2.3.1.17). Catalysed by aspartate N-acetyltransferase: ASPNAT (135988421).
- N-Acetyl-L-aspartate => L-Aspartate. N-Acetyl-L-aspartate + H2O <=> Acetate + L-Aspartate (R00488, EC 3.5.1.15). Catalysed by aspartoacylase: ASPA (135995791).
- L-Aspartate <=> L-Asparagine. ATP + L-Aspartate + L-Glutamine + H2O <=> AMP + Diphosphate + L-Asparagine + L-Glutamate (R00578, EC 6.3.5.4). Catalysed by asparagine synthase (glutamine-hydrolysing): ASNS (135985573).
- L-Aspartate => N6-(1,2-Dicarboxyethyl)-AMP. GTP + IMP + L-Aspartate <=> GDP + Orthophosphate + N6-(1,2-Dicarboxyethyl)-AMP (R01135, EC 6.3.4.4). Catalysed by adenylosuccinate synthase: ADSS2 (135986644), ADSS1 (135989071).
- N6-(1,2-Dicarboxyethyl)-AMP => Fumarate. N6-(1,2-Dicarboxyethyl)-AMP <=> Fumarate + AMP (R01083, EC 4.3.2.2). Catalysed by adenylosuccinate lyase: ADSL (135987639).
- L-Aspartate => N-Carbamoyl-L-aspartate. Carbamoyl phosphate + L-Aspartate <=> Orthophosphate + N-Carbamoyl-L-aspartate (R01397, EC 2.1.3.2). Catalysed by carbamoyl-phosphate synthase / aspartate carbamoyltransferase / dihydroorotase: CAD.
- N-Acetyl-L-aspartate => N-Acetylaspartylglutamate. ATP + N-Acetyl-L-aspartate + L-Glutamate <=> ADP + Orthophosphate + N-Acetylaspartylglutamate (R10678, EC 6.3.2.41). Catalysed by beta-citrylglutamate/N-acetylaspartylglutamate synthase: RIMKLB.
- N-Acetylaspartylglutamate => N-Acetyl-L-aspartate. N-Acetylaspartylglutamate + H2O <=> N-Acetyl-L-aspartate + L-Glutamate (R10687, EC 3.4.17.21). Catalysed by glutamate carboxypeptidase II (folate hydrolase 1): 135989983.
- N-Acetylaspartylglutamylglutamate => N-Acetylaspartylglutamate. N-Acetylaspartylglutamylglutamate + H2O <=> N-Acetylaspartylglutamate + L-Glutamate (R10688, EC 3.4.17.21). Catalysed by glutamate carboxypeptidase II (folate hydrolase 1): 135989983.

Modules complete in this genome
- GABA (gamma-Aminobutyrate) shunt (M00027)
